# Carbapenem biosynthesis - Actinoalloteichus fjordicus
KEGG pathway acad00332
Organism: Actinoalloteichus fjordicus (Prokaryotes > Bacteria > Actinomycetota > Actinoalloteichus)
Derived from the reference map by orthology, which does not show that the pathway is active here.
Class: Metabolism > Biosynthesis of other secondary metabolites

## Reactions
  L-Glutamate => L-Glutamyl 5-phosphate. ATP + L-Glutamate <=> ADP + L-Glutamyl 5-phosphate (R00239, EC 2.7.2.11). Catalysed by glutamate 5-kinase: UA74_08220.
  L-Glutamyl 5-phosphate => L-Glutamate 5-semialdehyde. L-Glutamate 5-semialdehyde + Orthophosphate + NADP+ <=> L-Glutamyl 5-phosphate + NADPH + H+ (R03313, EC 1.2.1.41). Catalysed by glutamate-5-semialdehyde dehydrogenase: UA74_08235.
